# Protein biosynthesis > ribosome biogenesis > small ribosomal subunit (SSU) > SSU proteome

Organism: Vanilla planifolia
Source: MapMan bin assignment (PLAZA 5.0)

Protein biosynthesis > ribosome biogenesis > small ribosomal subunit (SSU) > SSU proteome > component RPSa (3):
- HPP92_016610
- HPP92_026314
- HPP92_011070

Protein biosynthesis > ribosome biogenesis > small ribosomal subunit (SSU) > SSU proteome > component RPS9 (2):
HPP92_004327, HPP92_016480

Protein biosynthesis > ribosome biogenesis > small ribosomal subunit (SSU) > SSU proteome > component RPS10 (3):
HPP92_001087, HPP92_001993, HPP92_013756

Protein biosynthesis > ribosome biogenesis > small ribosomal subunit (SSU) > SSU proteome > component RPS11 (2):
HPP92_003783, HPP92_003858

Protein biosynthesis > ribosome biogenesis > small ribosomal subunit (SSU) > SSU proteome > component RPS12 (2):
HPP92_020239 HPP92_027837

Protein biosynthesis > ribosome biogenesis > small ribosomal subunit (SSU) > SSU proteome > component RPS13 (2):
- HPP92_012968
- HPP92_008873

Protein biosynthesis > ribosome biogenesis > small ribosomal subunit (SSU) > SSU proteome > component RPS14 (2):
HPP92_005472, HPP92_009042

Protein biosynthesis > ribosome biogenesis > small ribosomal subunit (SSU) > SSU proteome > component RPS15 (2):
HPP92_024780, HPP92_015724

Protein biosynthesis > ribosome biogenesis > small ribosomal subunit (SSU) > SSU proteome > component RPS15a (3):
HPP92_007229, HPP92_001080, HPP92_025160

Protein biosynthesis > ribosome biogenesis > small ribosomal subunit (SSU) > SSU proteome > component RPS16 (2):
- HPP92_010813
- HPP92_017043

Protein biosynthesis > ribosome biogenesis > small ribosomal subunit (SSU) > SSU proteome > component RPS17 (2):
- HPP92_000855
- HPP92_003860

Protein biosynthesis > ribosome biogenesis > small ribosomal subunit (SSU) > SSU proteome > component RPS2 (1):
- HPP92_018268

Protein biosynthesis > ribosome biogenesis > small ribosomal subunit (SSU) > SSU proteome > component RPS18 (2):
- HPP92_001002
- HPP92_000976

Protein biosynthesis > ribosome biogenesis > small ribosomal subunit (SSU) > SSU proteome > component RPS19 (2):
HPP92_000932 HPP92_000959

Protein biosynthesis > ribosome biogenesis > small ribosomal subunit (SSU) > SSU proteome > component RPS20 (3):
HPP92_020437, HPP92_005624, HPP92_005610

Protein biosynthesis > ribosome biogenesis > small ribosomal subunit (SSU) > SSU proteome > component RPS21 (3):
HPP92_015933, HPP92_009700, HPP92_015922

Protein biosynthesis > ribosome biogenesis > small ribosomal subunit (SSU) > SSU proteome > component RPS23 (2):
- HPP92_019801
- HPP92_001036

Protein biosynthesis > ribosome biogenesis > small ribosomal subunit (SSU) > SSU proteome > component RPS24 (3):
- HPP92_009457
- HPP92_021781
- HPP92_027641

Protein biosynthesis > ribosome biogenesis > small ribosomal subunit (SSU) > SSU proteome > component RPS25 (3):
HPP92_001106, HPP92_014840, HPP92_027556

Protein biosynthesis > ribosome biogenesis > small ribosomal subunit (SSU) > SSU proteome > component RPS26 (1):
- HPP92_009831

Protein biosynthesis > ribosome biogenesis > small ribosomal subunit (SSU) > SSU proteome > component RPS27 (2):
- HPP92_020114
- HPP92_021610

Protein biosynthesis > ribosome biogenesis > small ribosomal subunit (SSU) > SSU proteome > component RPS27a (4):
HPP92_002691 HPP92_016963 HPP92_017029 HPP92_018274

Protein biosynthesis > ribosome biogenesis > small ribosomal subunit (SSU) > SSU proteome > component RPS3 (1):
HPP92_004372

Protein biosynthesis > ribosome biogenesis > small ribosomal subunit (SSU) > SSU proteome > component RPS28 (3):
- HPP92_026630
- HPP92_026485
- HPP92_014224

Protein biosynthesis > ribosome biogenesis > small ribosomal subunit (SSU) > SSU proteome > component RPS29 (1):
HPP92_010591

Protein biosynthesis > ribosome biogenesis > small ribosomal subunit (SSU) > SSU proteome > component RPS30 (2):
HPP92_024980 HPP92_001664

Protein biosynthesis > ribosome biogenesis > small ribosomal subunit (SSU) > SSU proteome > associated component RACK1 (2):
HPP92_004830 HPP92_027371

Protein biosynthesis > ribosome biogenesis > small ribosomal subunit (SSU) > SSU proteome > component RPS3a (4):
HPP92_009013, HPP92_014093, HPP92_024757, HPP92_024862

Protein biosynthesis > ribosome biogenesis > small ribosomal subunit (SSU) > SSU proteome > component RPS4 (2):
- HPP92_026815
- HPP92_025221

Protein biosynthesis > ribosome biogenesis > small ribosomal subunit (SSU) > SSU proteome > component RPS5 (3):
HPP92_001050 HPP92_021500 HPP92_021519

Protein biosynthesis > ribosome biogenesis > small ribosomal subunit (SSU) > SSU proteome > component RPS6 (2):
HPP92_005827 HPP92_005844

Protein biosynthesis > ribosome biogenesis > small ribosomal subunit (SSU) > SSU proteome > component RPS7 (1):
HPP92_006777

Protein biosynthesis > ribosome biogenesis > small ribosomal subunit (SSU) > SSU proteome > component RPS8 (3):
HPP92_006231, HPP92_014275, HPP92_024486

Identifier: 17.1.3.1
Parent bin: Protein biosynthesis > ribosome biogenesis > small ribosomal subunit (SSU)
Child terms with annotated genes: Protein biosynthesis > ribosome biogenesis > small ribosomal subunit (SSU) > SSU proteome > component RPSa (3); Protein biosynthesis > ribosome biogenesis > small ribosomal subunit (SSU) > SSU proteome > component RPS9 (2); Protein biosynthesis > ribosome biogenesis > small ribosomal subunit (SSU) > SSU proteome > component RPS10 (3); Protein biosynthesis > ribosome biogenesis > small ribosomal subunit (SSU) > SSU proteome > component RPS11 (2); Protein biosynthesis > ribosome biogenesis > small ribosomal subunit (SSU) > SSU proteome > component RPS12 (2); Protein biosynthesis > ribosome biogenesis > small ribosomal subunit (SSU) > SSU proteome > component RPS13 (2); Protein biosynthesis > ribosome biogenesis > small ribosomal subunit (SSU) > SSU proteome > component RPS14 (2); Protein biosynthesis > ribosome biogenesis > small ribosomal subunit (SSU) > SSU proteome > component RPS15 (2); Protein biosynthesis > ribosome biogenesis > small ribosomal subunit (SSU) > SSU proteome > component RPS15a (3); Protein biosynthesis > ribosome biogenesis > small ribosomal subunit (SSU) > SSU proteome > component RPS16 (2); Protein biosynthesis > ribosome biogenesis > small ribosomal subunit (SSU) > SSU proteome > component RPS17 (2); Protein biosynthesis > ribosome biogenesis > small ribosomal subunit (SSU) > SSU proteome > component RPS2 (1); Protein biosynthesis > ribosome biogenesis > small ribosomal subunit (SSU) > SSU proteome > component RPS18 (2); Protein biosynthesis > ribosome biogenesis > small ribosomal subunit (SSU) > SSU proteome > component RPS19 (2); Protein biosynthesis > ribosome biogenesis > small ribosomal subunit (SSU) > SSU proteome > component RPS20 (3); Protein biosynthesis > ribosome biogenesis > small ribosomal subunit (SSU) > SSU proteome > component RPS21 (3); Protein biosynthesis > ribosome biogenesis > small ribosomal subunit (SSU) > SSU proteome > component RPS23 (2); Protein biosynthesis > ribosome biogenesis > small ribosomal subunit (SSU) > SSU proteome > component RPS24 (3); Protein biosynthesis > ribosome biogenesis > small ribosomal subunit (SSU) > SSU proteome > component RPS25 (3); Protein biosynthesis > ribosome biogenesis > small ribosomal subunit (SSU) > SSU proteome > component RPS26 (1); Protein biosynthesis > ribosome biogenesis > small ribosomal subunit (SSU) > SSU proteome > component RPS27 (2); Protein biosynthesis > ribosome biogenesis > small ribosomal subunit (SSU) > SSU proteome > component RPS27a (4); Protein biosynthesis > ribosome biogenesis > small ribosomal subunit (SSU) > SSU proteome > component RPS3 (1); Protein biosynthesis > ribosome biogenesis > small ribosomal subunit (SSU) > SSU proteome > component RPS28 (3); Protein biosynthesis > ribosome biogenesis > small ribosomal subunit (SSU) > SSU proteome > component RPS29 (1); Protein biosynthesis > ribosome biogenesis > small ribosomal subunit (SSU) > SSU proteome > component RPS30 (2); Protein biosynthesis > ribosome biogenesis > small ribosomal subunit (SSU) > SSU proteome > associated component RACK1 (2); Protein biosynthesis > ribosome biogenesis > small ribosomal subunit (SSU) > SSU proteome > component RPS3a (4); Protein biosynthesis > ribosome biogenesis > small ribosomal subunit (SSU) > SSU proteome > component RPS4 (2); Protein biosynthesis > ribosome biogenesis > small ribosomal subunit (SSU) > SSU proteome > component RPS5 (3); Protein biosynthesis > ribosome biogenesis > small ribosomal subunit (SSU) > SSU proteome > component RPS6 (2); Protein biosynthesis > ribosome biogenesis > small ribosomal subunit (SSU) > SSU proteome > component RPS7 (1); Protein biosynthesis > ribosome biogenesis > small ribosomal subunit (SSU) > SSU proteome > component RPS8 (3)
